AGORA2 Pirellula staleyi DSM 6068: Aminosugar metabolism
Organism: Pirellula staleyi DSM 6068
14 reactions and 19 genes.
Reactions are grouped by the subsystem they have in other AGORA2 strains.

1. N-Acetylneuraminate lyase (ACNML), EC 4.1.3.3
   N-acetylneuraminate => N-acetyl-D-mannosamine + Pyruvate  (cytoplasm)
   Genes: PSTA_RS16435
   Rhea 23299; KEGG R01811; MetaNetX MNXR95296

2. N-Acetylglucosamine 2-Epimerase (ACGAM2E), EC 5.1.3.8
   N-acetyl-D-glucosamine <=> N-acetyl-D-mannosamine  (cytoplasm)
   Genes: PSTA_RS06085
   KEGG R01207; MetaNetX MNXR95247

3. UDP-N-acetyl-D-glucosamine 2-epimerase (Hydrolysis) (UAG2EMA), EC 3.2.1.183, 5.1.3.14, 5.1.3.7
   H2O + UDP-N-acetyl-alpha-D-glucosamine(2-) <=> N-acetyl-D-mannosamine + H+ + UDP  (cytoplasm)
   Genes: PSTA_RS07055
   KEGG R00414; MetaNetX MNXR105025

4. N-Acetylglucosamine-6-Phosphate Deacetylase (AGDC), EC 3.5.1.25
   N-acetyl-D-glucosamine 6-phosphate(2-) + H2O => Acetate + D-Glucosamine 6-phosphate  (cytoplasm)
   Genes: PSTA_RS14120
   Rhea 22939; KEGG R02059; MetaNetX MNXR95528

5. Glucosamine-6-Phosphate Deaminase (G6PDA), EC 3.5.99.6
   D-Glucosamine 6-phosphate + H2O => D-Fructose 6-phosphate + Ammonium  (cytoplasm)
   Genes: PSTA_RS10640 or PSTA_RS00600 or PSTA_RS13595
   Rhea 12175; KEGG R00765; MetaNetX MNXR99905

6. Glutamine-Fructose-6-Phosphate Transaminase (GF6PTA), EC 2.6.1.16
   D-Fructose 6-phosphate + L-glutamine => D-Glucosamine 6-phosphate + L-glutamate  (cytoplasm)
   Genes: PSTA_RS06570
   MetaNetX MNXR100107

7. Hexosaminidase (AHEXASE3), EC 3.2.1.52
   N,N-diacetylchitobiose + H2O <=> 2 N-acetyl-D-glucosamine  (cytoplasm)
   Genes: PSTA_RS02385
   MetaNetX MNXR5635

8. UDP-N-Acetylglucosamine Diphosphorylase (UAGDP), EC 2.7.7.23
   N-Acetyl-D-glucosamine 1-phosphate + H+ + UTP => Diphosphate + UDP-N-acetyl-alpha-D-glucosamine(2-)  (cytoplasm)
   Genes: (PSTA_RS13170 and PSTA_RS13170) or PSTA_RS19300
   MetaNetX MNXR105033

9. UDP-N-acetylglucosamine 2-epimerase (UAG2E), EC 5.1.3.14
   UDP-N-acetyl-alpha-D-glucosamine(2-) <=> UDP-N-acetyl-D-mannosamine  (cytoplasm)
   Genes: PSTA_RS07055
   MetaNetX MNXR55976

10. beta-1,4-N-acetylmannosaminyltransferase (UACMAMAT), EC 2.4.1.187
   UDP-N-acetyl-D-mannosamine + Undecaprenyl diphospho N-acetyl-glucosamine <=> N-Acetyl-beta-D-mannosaminyl-1,4-N-acetyl-D- glucosaminyldiphosphoundecaprenol + H+ + UDP  (cytoplasm)
   Genes: PSTA_RS11870
   MetaNetX MNXR71097

11. UDP-N-Acetylglucosamine 4-Epimerase (UAG4E), EC 5.1.3.7
   UDP-N-acetyl-alpha-D-glucosamine(2-) <=> UDP-N-acetyl-D-galactosamine(2-)  (cytoplasm)
   Genes: PSTA_RS04940 or PSTA_RS09845 or PSTA_RS02655 or PSTA_RS20630
   MetaNetX MNXR55978

12. UDP-N-acetylglucosamine acyltransferase (UAGAAT), EC 2.3.1.129
   (R)-3-Hydroxytetradecanoyl-[acyl-carrier protein] + UDP-N-acetyl-alpha-D-glucosamine(2-) <=> acyl carrier protein + UDP-3-O-(3-hydroxytetradecanoyl)-N-acetylglucosamine  (cytoplasm)
   Genes: PSTA_RS09140 or PSTA_RS15710
   MetaNetX MNXR38095

13. UDP-N-acetylglucosamine 1-carboxyvinyltransferase (EC 2.5.1.7) (UAGCVT_r)
   Phosphoenolpyruvate + UDP-N-acetyl-alpha-D-glucosamine(2-) <=> phosphate + UDP-N-acetyl-3-O-(1-carboxyvinyl)-D-glucosamine  (cytoplasm)
   MetaNetX MNXR55980

14. UDPgalactopyranose mutase (UDPGALM), EC 5.4.99.9
   UDP-D-galactose(2-) => UDP-D-galacto-1,4-furanose  (cytoplasm)
   Genes: PSTA_RS00785
   MetaNetX MNXR55999